AGORA2 Dermabacter sp HFH0086: Vitamin B6 metabolism
Organism: Dermabacter sp HFH0086
8 reactions and 3 genes.

1. Erythrose 4-phosphate dehydrogenase (E4PD), EC 1.2.1.72
   D-Erythrose 4-phosphate + H2O + NAD+ <-> 4-Phospho-D-erythronate + 2 H+ + NADH  (cytosol)
   Genes: HMPREF1484_RS08380
   MetaNetX MNXR1822

2. Pyridoxine biosynthesis glutamine amidotransferase (PLPS), EC 2.4.2.-
   Glyceraldehyde 3-phosphate + L-glutamine + D-ribulose 5-phosphate(2-) -> L-glutamate + 3 H2O + H+ + phosphate + Pyridoxal 5-phosphate  (cytosol)
   MetaNetX MNXR79873

3. Pyridoxamine Kinase (PYDAMK), EC 2.7.1.35
   ATP + Pyridoxamine -> ADP + H+ + Pyridoxamine 5-phosphate  (cytosol)
   Genes: HMPREF1484_RS07505
   Rhea 25107; KEGG R02493; MetaNetX MNXR103357

4. Pyridoxamine 5-Phosphate Oxidase (PYAM5POr), EC 1.4.3.5
   H2O + O2 + Pyridoxamine 5-phosphate -> Hydrogen peroxide + Ammonium + Pyridoxal 5-phosphate  (cytosol)
   Genes: HMPREF1484_RS02475
   MetaNetX MNXR84084

5. Pyridoxal Kinase (PYDXK), EC 2.7.1.35
   ATP + Pyridoxal -> ADP + H+ + Pyridoxal 5-phosphate  (cytosol)
   Genes: HMPREF1484_RS07505
   Rhea 10227; KEGG R00174; MetaNetX MNXR103361

6. Pyridoxine Kinase (PYDXNK), EC 2.7.1.35
   ATP + Pyridoxine -> ADP + H+ + Pyridoxine 5-phosphate  (cytosol)
   Genes: HMPREF1484_RS07505
   Rhea 25111; KEGG R01909; MetaNetX MNXR103362

7. Pyridoxine 5-Phosphate Oxidase (PDX5PO), EC 1.4.3.5
   O2 + Pyridoxine 5-phosphate -> Hydrogen peroxide + Pyridoxal 5-phosphate  (cytosol)
   Genes: HMPREF1484_RS02475
   MetaNetX MNXR4138

8. pyridoxine 5-phosphate oxidase (anaerboic (PDX5PO2), EC 1.4.3.5
   NAD+ + Pyridoxine 5-phosphate -> H+ + NADH + Pyridoxal 5-phosphate  (cytosol)

Genes: HMPREF1484_RS08380, HMPREF1484_RS02475, HMPREF1484_RS07505